Glycerolipid metabolism in Glossina palpalis gambiensis

Class: Lipid metabolism. Proteins placed by automatic annotation (unreviewed entries).

Member: diacylglycerol kinase (ATP) (EC 2.7.1.107); acylglycerol kinase (EC 2.7.1.94); ceramide kinase (EC 2.7.1.138). Genes: GPPI041134 (A0A1B0BUT8)
  a 1,2-diacyl-sn-glycerol + ATP = a 1,2-diacyl-sn-glycero-3-phosphate + ADP + H(+) [RHEA:10272]
  1,2-di-(9Z-octadecenoyl)-sn-glycerol + ATP = 1,2-di-(9Z-octadecenoyl)-sn-glycero-3-phosphate + ADP + H(+) [RHEA:40327]
  a 2-acylglycerol + ATP = a 2-acyl-sn-glycerol 3-phosphate + ADP + H(+) [RHEA:39847]
  a monoacylglycerol + ATP = a monoacyl-sn-glycero-3-phosphate + ADP + H(+) [RHEA:19293]
  1-hexadecanoyl-sn-glycerol + ATP = 1-hexadecanoyl-sn-glycero-3-phosphate + ADP + H(+) [RHEA:43308]
  N-(hexanoyl)sphing-4-enine + ATP = N-hexanoylsphing-4-enine 1-phosphate + ADP + H(+) [RHEA:43312]
  2-(5Z,8Z,11Z,14Z-eicosatetraenoyl)-glycerol + ATP = 2-(5Z,8Z,11Z,14Z-eicosatetraenoyl)-sn-glycero-3-phosphate + ADP + H(+) [RHEA:43316]
  a 1-acyl-sn-glycerol + ATP = a 1-acyl-sn-glycero-3-phosphate + ADP + H(+) [RHEA:33747]
  1-(5Z,8Z,11Z,14Z-eicosatetraenoyl)-sn-glycerol + ATP = 1-(5Z,8Z,11Z,14Z-eicosatetraenoyl)-sn-glycero-3-phosphate + ADP + H(+) [RHEA:43328]
  an N-acylsphing-4-enine + ATP = an N-acylsphing-4-enine 1-phosphate + ADP + H(+) [RHEA:17929]
  1-(9Z-octadecenoyl)-sn-glycerol + ATP = 1-(9Z-octadecenoyl)-sn-glycero-3-phosphate + ADP + H(+) [RHEA:41079]
Other members. Genes: GPPI003422 (A0A1B0AP08)
